photosynthesis light reactions

Organism: Carica papaya
Source: PapayaCyc enzyme list, placed on PMN pathways by enzyme name (computationally predicted pathway/genome database)

Identifier: PWY-101
Pathway class: Electron Transfer Chains; Photosynthesis
Part of: oxygenic photosynthesis
Expected taxonomic range: Cyanobacteriota; Dictyochophyceae; Glaucocystophyceae; Chlorarachniophyceae; Raphidophyceae; Eustigmatophyceae; Dinophyceae; Chromerida; Bacillariophyta; Cryptophyta; Haptophyceae; Xanthophyceae; Chlorophyta; Euglenozoa; Rhodophyta; Phaeophyceae; Chrysophyceae; Bacteria; Viridiplantae
Evidence in the reference record: experimental

Summary (from the reference record of this pathway):
Photosynthesis is composed of two processes, the light reactions and the dark reactions. The light reactions take place in the two photosystems - photosystem I and photosystem II, where light energy is harvested and is used to power the transfer of electrons from water, via a series of electron donors and acceptors, to the final acceptor NADP+, which is reduced to NADPH. The NADPH generated by the light reactions is used for sugar synthesis in the dark reactions. The light reactions also generate a proton motive force across the thylakoid membrane, and the proton gradient is used to synthesize ATP. There are two general chemical reactions involved in the light reactions: water oxidation in photosystem II, and NADP reduction in photosystem I. Both of the photosystems are large multiprotein complexes contained within the thylakoid membranes of all types of plants, algae and cyanobacteria, and both photosystems capture the light by means of large antennae systems, consisting of chlorophylls and carotenoids. Photosystem II (PSII) utilizes solar energy for splitting water molecules, and transfers the electrons obtained from the water molecule via an electron transfer chain that ends with a plastoquinone. The excitation of the photosystem II reaction center (RC) via light absorption by chlorophylls in the antenna drives the transfer of a very high potential electron from the cluster of four chlorophylls bound to the D1- and D2-proteins (known as P680) to a pheophytin acceptor, resulting in a P680* radical. The radical transfers the electron to a firmly bound a plastoquinone (PQ) called QA, which transfers it to a second, not firmly bound PQ, called QB. When QB is fully reduced and protonated to PLASTOQUINOL-1 (PQH2) form, it diffuses from the QB-binding site into the lipid matrix of the membrane (for more information see photosystem II). The path between the two photosystems is not direct. The QB plastoquinone first transfers the electrons to a third complex, the plastoquinol--plastocyanin reductase (better known as the cytochrome b6f complex monomer), where the electrons are transferred to the protein plastocyanin. Finally plastocyanin travels to photosystem I, and delivers the electrons to one of its components, P700, which is located on the inside of the thylakoids (the lumen). photosystem I (PS I) catalyzes the light driven electron transfer from plastocyanin to a ferredoxin, which is on the stromal side of the membrane. As in photosystem II, photosystem I performs both light capturing and electron transfer. The light capturing is performed by the large antenna system that consists of 90 antenna chlorophylls and 22 carotenoids. The electron transport chain consists of six chlorophylls, two phylloquinones and three [4Fe-4S] iron-sulfur clusters. The electron transfer chain of PS I starts with P700, a heterodimer of a chlorophyll a and a chlorophyll a' (the C13 epimer of chlorophyll a). As in photosystem II, a high energy electron is removed from P700 after excitation by light, and that electron is transferred through the system. The role of the electron delivered from photosystem II by plastocyanin is to re-reduce P700. From P700 the electron is transferred stepwise to A (a chlorophyll a molecule), A0 (another chlorophyll a molecule), A1 (a phylloquinone molecule) and then through three 4Fe4S clusters, named FX, FA and FB. From the terminal 4Fe4S cluster, FB, the electron is transferred to the 2Fe2S cluster of a ferredoxin, which leaves photosystem I and transfers the electron to the ferredoxin-NADP oxidoreductase (EC 1.18.1.2), where NADP+ is finally reduced to NADPH. Under conditions of iron limitation, a flavodoxin may replace the ferredoxin [PMID 15977059]. Cyanobacterial PS I can exist in both trimeric and monomeric forms. The trimeric form has been shown to be the prominent oligomeric state at low light intensity. The monomeric unit of PSI from Synechococcus elongatus consists of 12 protein subunits, to which 127 cofactors are non-covalently bound. Some components of photosystem I and photosystem II in plants are different from those in photosynthetic microbes.

Steps:
1. hν [cytosol] + 2 plastoquinone + 4 H+ [out] + 2 H2O [in] => 2 plastoquinol + 4 H+ [in] + dioxygen [in] (EC 1.10.3.9; PSII-RXN)
   enzyme: photosystem II, encoded by EVM.TU.SUPERCONTIG_26.14, EVM.TU.SUPERCONTIG_28.114, EVM.TU.SUPERCONTIG_28.79, EVM.TU.SUPERCONTIG_3.388, EVM.TU.SUPERCONTIG_846.3, EVM.TU.SUPERCONTIG_48.186, EVM.TU.SUPERCONTIG_49.74, EVM.TU.SUPERCONTIG_91.5, EVM.TU.SUPERCONTIG_97.80, EVM.TU.SUPERCONTIG_52.82, EVM.TU.SUPERCONTIG_987.5, EVM.TU.SUPERCONTIG_101.30, evm.TU.contig_31780, EVM.TU.SUPERCONTIG_116.56, EVM.TU.SUPERCONTIG_66.109, evm.TU.contig_40297, EVM.TU.SUPERCONTIG_120.43, EVM.TU.SUPERCONTIG_669.3, EVM.TU.SUPERCONTIG_185.13, EVM.TU.SUPERCONTIG_190.3
2. a plastoquinol + 2 oxidized plastocyanin [in] + 2 H+ [out] => a plastoquinone + 4 H+ [in] + 2 reduced plastocyanin [in] (EC 7.1.1.6; PLASTOQUINOL--PLASTOCYANIN-REDUCTASE-RXN)
   enzyme: plastoquinol-plastocyanin reductase, encoded by EVM.TU.SUPERCONTIG_34.64
3. hν [cytosol] + a reduced plastocyanin [in] + an oxidized ferredoxin [iron-sulfur] cluster [out] => an oxidized plastocyanin [in] + a reduced ferredoxin [iron-sulfur] cluster [out] (EC 1.97.1.12; RXN-15479)
   enzyme: photosystem I, encoded by EVM.TU.SUPERCONTIG_3.345, EVM.TU.SUPERCONTIG_38.42, EVM.TU.SUPERCONTIG_882.3, EVM.TU.SUPERCONTIG_57.84, EVM.TU.SUPERCONTIG_63.22, EVM.TU.SUPERCONTIG_12.69, EVM.TU.SUPERCONTIG_768.2, EVM.TU.SUPERCONTIG_8.42, EVM.TU.SUPERCONTIG_17.68, EVM.TU.SUPERCONTIG_195.32
4. NADP+ [out] + H+ [out] + 2 reduced ferredoxin [iron-sulfur] cluster [out] <=> 2 oxidized ferredoxin [iron-sulfur] cluster [out] + NADPH [out] (EC 1.18.1.2; 1.18.1.2-RXN)
   enzyme: ferredoxin-NADP+ reductase, encoded by EVM.TU.SUPERCONTIG_6.260, EVM.TU.SUPERCONTIG_166.32

Genes (33): EVM.TU.SUPERCONTIG_26.14, EVM.TU.SUPERCONTIG_28.114, EVM.TU.SUPERCONTIG_28.79, EVM.TU.SUPERCONTIG_3.388, EVM.TU.SUPERCONTIG_846.3, EVM.TU.SUPERCONTIG_48.186, EVM.TU.SUPERCONTIG_49.74, EVM.TU.SUPERCONTIG_91.5, EVM.TU.SUPERCONTIG_97.80, EVM.TU.SUPERCONTIG_52.82, EVM.TU.SUPERCONTIG_987.5, EVM.TU.SUPERCONTIG_101.30, evm.TU.contig_31780, EVM.TU.SUPERCONTIG_116.56, EVM.TU.SUPERCONTIG_66.109, evm.TU.contig_40297, EVM.TU.SUPERCONTIG_120.43, EVM.TU.SUPERCONTIG_669.3, EVM.TU.SUPERCONTIG_185.13, EVM.TU.SUPERCONTIG_190.3, EVM.TU.SUPERCONTIG_34.64, EVM.TU.SUPERCONTIG_3.345, EVM.TU.SUPERCONTIG_38.42, EVM.TU.SUPERCONTIG_882.3, EVM.TU.SUPERCONTIG_57.84, EVM.TU.SUPERCONTIG_63.22, EVM.TU.SUPERCONTIG_12.69, EVM.TU.SUPERCONTIG_768.2, EVM.TU.SUPERCONTIG_8.42, EVM.TU.SUPERCONTIG_17.68, EVM.TU.SUPERCONTIG_195.32, EVM.TU.SUPERCONTIG_6.260, EVM.TU.SUPERCONTIG_166.32
